Long-term depression - Phodopus roborovskii (desert hamster)
KEGG pathway prob04730
Organism: Phodopus roborovskii (desert hamster) (Eukaryotes > Animals > Mammals > Rodents)
Derived from the reference map by orthology, which does not show that the pathway is active here.
Class: Organismal Systems > Nervous system

[Interactions and regulation (reference wiring, genes placed by orthology)]
  Nos1 is linked to Gucy1a2 group (Gucy1a2, Gucy1a1, Gucy1b1, 127230055 [GUCY1B]) and Hras/Kras/Nras via Nitric oxide.
  Hras/Kras/Nras activates Braf/Raf1.
  Braf/Raf1 activates Map2k1/Map2k2.
  Map2k1/Map2k2 activates Mapk1/Mapk3/127216731 [ERK].
  Mapk1/Mapk3/127216731 [ERK] activates Pla2g4f group (Pla2g4f, Pla2g4d, Pla2g4e, Pla2g4b, Pla2g4a).
  Pla2g4f group is linked to Prkca/Prkcb/Prkcg via Arachidonate.
  Prkca/Prkcb/Prkcg is linked to 127229890 [CACNA1A] via Calcium cation.
  127229890 [CACNA1A] is linked to Calcium cation via Prkca/Prkcb/Prkcg.
  Gucy1a2 group is linked to Prkg1/Prkg2 via 3',5'-Cyclic GMP.
  Prkg1/Prkg2 activates Ppp1r17.
  Ppp1r17 inhibits Ppp2r1b group (Ppp2r1b, Ppp2ca, Ppp2cb, 127215539 [PPP2R1], 127239066 [PPP2R1]).
  Ppp2r1b group inhibits Map2k1/Map2k2, Mapk1/Mapk3/127216731 [ERK] and Prkca/Prkcb/Prkcg.
  Grid2 is linked to L-Glutamate (relation type not given).
  127237692 [GRM1]/127237766 [GRM1] is linked to L-Glutamate (relation type not given).
  127237692 [GRM1]/127237766 [GRM1] activates Gna12 group (Gna12, Gnao1, Gnaz, Gnai1, Gnai3, Gnai2, Gnas, Gna13, 127222868 [GNAS]) and Gna11/127229038 [GNAQ].
  Gna11/127229038 [GNAQ] activates Plcb4 group (Plcb4, Plcb1, Plcb2, Plcb3).
  Plcb4 group is linked to Prkca/Prkcb/Prkcg via Diacylglycerol.
  Plcb4 group is linked to Itpr1/Itpr2/Itpr3 via D-myo-Inositol 1,4,5-trisphosphate.
  Gna12 group activates Pla2g4f group.
  Gria1/Gria2/Gria3 is linked to L-Glutamate (relation type not given).
  Gria1/Gria2/Gria3 activates Lyn.
  Lyn activates Prkca/Prkcb/Prkcg.
  Ryr1 is linked to Calcium cation and 127229890 [CACNA1A] via Prkca/Prkcb/Prkcg.
  Crh activates Crhr1.
  Crhr1 activates Gna12 group.
  Igf1 activates Igf1r.
  Igf1r activates Gna12 group.

[Genes]
  Prkca (127218483): protein kinase C alpha type isoform X1 [K02677; EC 2.7.11.13]
  Hras (127228530): GTPase HRas [K02833]
  127215539: serine/threonine-protein phosphatase 2A regulatory subunit A [K03456]
  Ppp2r1b (127231727): serine/threonine-protein phosphatase 2A 65 kDa regulatory subunit A beta isoform [K03456]
  127239066: serine/threonine-protein phosphatase 2A regulatory subunit A [K03456]
  127229890: voltage-dependent calcium channel P/Q type alpha-1A [K04344]
  Gna12 (127237273): guanine nucleotide-binding protein subunit alpha-12 [K04346]
  Braf (127214235): serine/threonine-protein kinase B-raf [K04365; EC 2.7.11.1]
  Raf1 (127236205): RAF proto-oncogene serine/threonine-protein kinase isoform X1 [K04366; EC 2.7.11.1]
  Map2k1 (127231875): dual specificity mitogen-activated protein kinase kinase 1 isoform X1 [K04368; EC 2.7.12.2]
  Map2k2 (127216563): dual specificity mitogen-activated protein kinase kinase 2 [K04369; EC 2.7.12.2]
  127216731: mitogen-activated protein kinase 1 [K04371; EC 2.7.11.24]
  Mapk1 (127226948): mitogen-activated protein kinase 1 [K04371; EC 2.7.11.24]
  Mapk3 (127228340): mitogen-activated protein kinase 3 isoform X1 [K04371; EC 2.7.11.24]
  Ppp2ca (127219312): serine/threonine-protein phosphatase 2A catalytic subunit alpha isoform [K04382; EC 3.1.3.16]
  Ppp2cb (127220412): serine/threonine-protein phosphatase 2A catalytic subunit beta isoform [K04382; EC 3.1.3.16]
  Gnao1 (127230018): guanine nucleotide-binding protein G(o) subunit alpha isoform X1 [K04534]
  Gnaz (127224094): guanine nucleotide-binding protein G(z) subunit alpha [K04535]
  Crhr1 (127217656): corticotropin-releasing factor receptor 1 [K04578]
  127237692: metabotropic glutamate receptor 1 [K04603]
  127237766: LOW QUALITY PROTEIN: metabotropic glutamate receptor 1-like [K04603]
  Gnai1 (127214410): guanine nucleotide-binding protein G(i) subunit alpha-1 [K04630]
  Gnai3 (127216863): guanine nucleotide-binding protein G(i) subunit alpha-3 [K04630]
  Gnai2 (127236958): guanine nucleotide-binding protein G(i) subunit alpha-2 [K04630]
  Gnas (127222787): guanine nucleotide-binding protein G(s) subunit alpha isoforms XLas isoform X1 [K04632]
  127222868: guanine nucleotide-binding protein G(s) subunit alpha [K04632]
  127229038: guanine nucleotide-binding protein G(q) subunit alpha [K04634]
  Gna11 (127216566): guanine nucleotide-binding protein subunit alpha-11 [K04635]
  Gna13 (127218636): guanine nucleotide-binding protein subunit alpha-13 [K04639]
  Itpr1 (127236214): inositol 1,4,5-trisphosphate receptor type 1 isoform X1 [K04958]
  Itpr2 (127213143): inositol 1,4,5-trisphosphate receptor type 2 [K04959]
  Itpr3 (127224232): inositol 1,4,5-trisphosphate receptor type 3 isoform X1 [K04960]
  Ryr1 (127238770): ryanodine receptor 1 [K04961]
  Igf1r (127238044): insulin-like growth factor 1 receptor [K05087; EC 2.7.10.1]
  Gria1 (127219258): glutamate receptor 1 [K05197]
  Gria2 (127232868): glutamate receptor 2 isoform X1 [K05198]
  Gria3 (127217657): glutamate receptor 3 isoform X1 [K05199]
  Grid2 (127235567): glutamate receptor delta-2 subunit [K05207]
  Crh (127231600): corticotropin-releasing hormone [K05256]
  Igf1 (127237898): insulin-like growth factor 1 [K05459]
  Lyn (127231840): tyrosine-protein kinase Lyn isoform X1 [K05854; EC 2.7.10.2]
  Plcb4 (127221390): 1-phosphatidylinositol 4,5-bisphosphate phosphodiesterase beta-4 isoform X1 [K05858; EC 3.1.4.11]
  Plcb1 (127221392): 1-phosphatidylinositol 4,5-bisphosphate phosphodiesterase beta-1 isoform X1 [K05858; EC 3.1.4.11]
  Plcb2 (127221647): 1-phosphatidylinositol 4,5-bisphosphate phosphodiesterase beta-2 [K05858; EC 3.1.4.11]
  Plcb3 (127228774): 1-phosphatidylinositol 4,5-bisphosphate phosphodiesterase beta-3 [K05858; EC 3.1.4.11]
  Prkg1 (127233462): cGMP-dependent protein kinase 1 isoform X1 [K07376; EC 2.7.11.12]
  Kras (127213087): GTPase KRas isoform X1 [K07827]
  Nras (127233129): GTPase NRas [K07828]
  Ppp1r17 (127235571): protein phosphatase 1 regulatory subunit 17 [K08067]
  Gucy1a2 (127216919): guanylate cyclase soluble subunit alpha-2 [K12318; EC 4.6.1.2]
  Gucy1a1 (127232658): guanylate cyclase soluble subunit alpha-1 [K12318; EC 4.6.1.2]
  127230055: guanylate cyclase soluble subunit beta-2 [K12319; EC 4.6.1.2]
  Gucy1b1 (127232717): guanylate cyclase soluble subunit beta-1 [K12319; EC 4.6.1.2]
  Nos1 (127216013): nitric oxide synthase, brain [K13240; EC 1.14.13.39]
  Pla2g4f (127221598): cytosolic phospholipase A2 zeta [K16342; EC 3.1.1.4]
  Pla2g4d (127221599): LOW QUALITY PROTEIN: cytosolic phospholipase A2 delta [K16342; EC 3.1.1.4]
  Pla2g4e (127221600): cytosolic phospholipase A2 epsilon [K16342; EC 3.1.1.4]
  Pla2g4b (127221603): cytosolic phospholipase A2 beta [K16342; EC 3.1.1.4]
  Pla2g4a (127223392): cytosolic phospholipase A2 isoform X1 [K16342; EC 3.1.1.4]
  Prkg2 (127232334): cGMP-dependent protein kinase 2 [K19477; EC 2.7.11.12]
  Prkcb (127228289): protein kinase C beta type [K19662; EC 2.7.11.13]
  Prkcg (127238613): protein kinase C gamma type [K19663; EC 2.7.11.13]
